Chorismate biosynthesis in Zhongshania aliphaticivorans

Class: Metabolic intermediate biosynthesis. Proteins placed by automatic annotation (unreviewed entries).

Sub-pathway: chorismate from D-erythrose 4-phosphate and phosphoenolpyruvate
Step 1 of 7: 3-deoxy-7-phosphoheptulonate synthase (EC 2.5.1.54). Genes: aroF_2 (IHBHHGIJ_01729, A0A5S9NYF0)
  D-erythrose 4-phosphate + phosphoenolpyruvate + H2O = 7-phospho-2-dehydro-3-deoxy-D-arabino-heptonate + phosphate [RHEA:14717]
Step 2 of 7: 3-dehydroquinate synthase (EC 4.2.3.4). Genes: aroB (IHBHHGIJ_00451, A0A5S9N2I2)
  7-phospho-2-dehydro-3-deoxy-D-arabino-heptonate = 3-dehydroquinate + phosphate [RHEA:21968]
Step 3 of 7: 3-dehydroquinate dehydratase (EC 4.2.1.10). Genes: aroQ1 (IHBHHGIJ_00691, A0A5S9N8N1)
  3-dehydroquinate = 3-dehydroshikimate + H2O [RHEA:21096]
Step 4 of 7: shikimate dehydrogenase (NADP(+)) (EC 1.1.1.25). Genes: aroE (IHBHHGIJ_02792, A0A5S9PLJ5)
  shikimate + NADP(+) = 3-dehydroshikimate + NADPH + H(+) [RHEA:17737]
Step 5 of 7: shikimate kinase (EC 2.7.1.71). Genes: aroK_1 (IHBHHGIJ_00450, A0A5S9MYU6), aroK_2 (IHBHHGIJ_02380, A0A5S9NQX8)
  shikimate + ATP = 3-phosphoshikimate + ADP + H(+) [RHEA:13121]
Step 6 of 7: 3-phosphoshikimate 1-carboxyvinyltransferase (EC 2.5.1.19). Genes: aroA (IHBHHGIJ_01133, A0A5S9MS17)
  3-phosphoshikimate + phosphoenolpyruvate = 5-O-(1-carboxyvinyl)-3-phosphoshikimate + phosphate [RHEA:21256]
Step 7 of 7: chorismate synthase (EC 4.2.3.5). Genes: aroC (IHBHHGIJ_01824, A0A5S9NZY5)
  5-O-(1-carboxyvinyl)-3-phosphoshikimate = chorismate + phosphate [RHEA:21020]
